Glycerophospholipid metabolism in Paraburkholderia bryophila

Class: Membrane lipid metabolism. Proteins placed by automatic annotation (unreviewed entries).

Member: glycerol-3-phosphate dehydrogenase [NAD(P)(+)] (EC 1.1.1.94); glycerol-3-phosphate dehydrogenase (NAD(+)) (EC 1.1.1.8). Genes: gpsA (GGD40_002197, A0A7Y9WMW9)
  sn-glycerol 3-phosphate + NAD(+) = dihydroxyacetone phosphate + NADH + H(+) [RHEA:11092]
  sn-glycerol 3-phosphate + NADP(+) = dihydroxyacetone phosphate + NADPH + H(+) [RHEA:11096]
